# alpha-Linolenic acid metabolism - Lentzea xerophila
KEGG pathway lxr00592
Organism: Lentzea xerophila (Prokaryotes > Bacteria > Actinomycetota > Lentzea)
Derived from the reference map by orthology, which does not show that the pathway is active here.
Only part of this genome's gene assignments is listed here.
Class: Metabolism > Lipid metabolism

Reactions:
- OPC8-CoA => trans-2-Enoyl-OPC8-CoA. OPC8-CoA + FAD <=> trans-2-Enoyl-OPC8-CoA + FADH2 (R07888, EC 1.3.3.6). Catalysed by acyl-CoA oxidase: ACRSBM_15810.
- OPC6-CoA => trans-2-Enoyl-OPC6-CoA. OPC6-CoA + FAD <=> trans-2-Enoyl-OPC6-CoA + FADH2 (R07892, EC 1.3.3.6). Catalysed by acyl-CoA oxidase: ACRSBM_15810.
- OPC4-CoA => trans-2-Enoyl-OPC4-CoA. OPC4-CoA + FAD <=> trans-2-Enoyl-OPC4-CoA + FADH2 (R07896, EC 1.3.3.6). Catalysed by acyl-CoA oxidase: ACRSBM_15810.
